A KEGG organism pathway
Organism: Corynebacterium freneyi (Prokaryotes > Bacteria > Actinomycetota > Corynebacterium)
Projected from a reference pathway through KEGG orthologs, so not all of it need apply to this organism.

Interactions and regulation (reference wiring, genes placed by orthology):
Key: -> activation, -| inhibition, => induced expression, =| repressed expression, --- binding, -+- dissociation, ..> indirect effect, -/- lost interaction, ... state change.
beta-Lactam antibiotics -| I6L56_04020 [ftsI]
beta-Lactam antibiotics -> I6L56_00880 [oppA] group (I6L56_00880 [oppA], I6L56_00885 [oppB], I6L56_00890 [oppC], I6L56_00895 [oppF], I6L56_05185 [oppF]) (indirect effect)

Genes:
I6L56_00880: ABC transporter substrate-binding protein [K15580]
I6L56_00885: ABC transporter permease [K15581]
I6L56_00890: ABC transporter permease [K15582]
I6L56_00895: ABC transporter ATP-binding protein [K10823]
I6L56_05185: ABC transporter ATP-binding protein [K10823]
I6L56_04020: penicillin-binding protein 2 [K03587; EC 3.4.16.4]

The pathway described above: beta-Lactam resistance - Corynebacterium freneyi
KEGG pathway cfy01501
Class: Human Diseases > Drug resistance: antimicrobial
